Organism: Mus musculus (translated from human by orthology)

Regulation collected from pathway and interaction resources:
Myc (Myc proto-oncogene protein) inhibits [this gene product] [SPIKE; PMID 17093053]
E2f4 (Transcription factor E2F4) regulates transcription of [this gene product] [HTRIdb; PMID 17531812]

Target: Mtm1
Identifier: Q9Z2C5
Protein name: Myotubularin